Organism: Oryza sativa Kitaake
Source: MapMan bin assignment (PLAZA 5.0)

Genes assigned to this bin (1):
- OsKitaake04g239000

MapMan bin: Cell cycle organisation > organelle division > plastid division > FtsZ ring placement > MinD-interacting factor (MCD1)
Identifier: 13.6.1.2.2
Parent bin: Cell cycle organisation > organelle division > plastid division > FtsZ ring placement
